EMBL GEMs Glycomyces sambucus CGMCC 4 3147: Nucleotide Salvage Pathway
Organism: Glycomyces sambucus CGMCC 4 3147
111 reactions and 64 genes.
The model file names no subsystems; reactions are grouped by the subsystem or pathway that their identifiers have in BiGG, VMH, KEGG or MetaCyc, so a group may be only a fragment of its pathway.

1. 2',3'-cyclic-nucleotide phosphodiesterase (UMP) (periplasm), EC 3.1.4.16
   2',3'-Cyclic UMP + H2O -> 3'-UMP + H+  (periplasm)
   Genes: WP_091042911.1

2. 3'-nucleotidase (UMP) (periplasm), EC 3.1.3.6
   3'-UMP + H2O -> Phosphate + Uridine  (periplasm)
   Genes: WP_091042911.1

3. 2',3'-cyclic-nucleotide phosphodiesterase (CMP) (periplasm), EC 3.1.4.16
   2',3'-Cyclic CMP + H2O -> 3'-cmp + H+  (periplasm)
   Genes: WP_091042911.1

4. 3'-nucleotidase (CMP) (periplasm), EC 3.1.3.6
   3'-cmp + H2O -> Cytidine + Phosphate  (periplasm)
   Genes: WP_091042911.1

5. 2',3'-cyclic-nucleotide phosphodiesterase (AMP) (periplasm), EC 3.1.4.16
   2',3'-Cyclic AMP + H2O -> 3'-AMP + H+  (periplasm)
   Genes: WP_091042911.1

6. 3'-nucleotidase (AMP) (periplasm), EC 3.1.3.6
   3'-AMP + H2O -> Adenosine + Phosphate  (periplasm)
   Genes: WP_091042911.1

7. 2',3'-cyclic-nucleotide phosphodiesterase (GMP) (periplasm), EC 3.1.4.16
   2',3'-Cyclic GMP + H2O -> 3'-GMP + H+  (periplasm)
   Genes: WP_091042911.1

8. 3'-nucleotidase (GMP) (periplasm), EC 3.1.3.6
   3'-GMP + H2O -> Guanosine + Phosphate  (periplasm)
   Genes: WP_091042911.1

9. Adenylate kinase, EC 2.7.4.3
   AMP + ATP <-> 2 ADP  (cytosol)
   Genes: WP_091053628.1

10. Adentylate kinase (GTP), EC 2.7.4.4
   AMP + GTP <-> ADP + GDP  (cytosol)
   Genes: WP_091053628.1

11. Adenylate cyclase, EC 4.6.1.1
   ATP -> CAMP + Diphosphate  (cytosol)
   Genes: WP_091048897.1 or WP_091052350.1 or WP_091054155.1

12. 3',5'-cyclic-nucleotide phosphodiesterase, EC 3.1.4.53
   CAMP + H2O -> AMP + H+  (cytosol)
   Genes: WP_091052440.1 or WP_091052957.1

13. ADPribose diphosphatase, EC 3.6.1.13
   ADPribose + H2O -> AMP + 2 H+ + Alpha-D-Ribose 5-phosphate  (cytosol)
   Genes: WP_091044639.1 or WP_091046697.1 or WP_091048638.1 or WP_091052846.1 or WP_091053875.1 or WP_091054452.1

14. Ap4A synthetase, EC 2.7.7
   2 ATP + H+ -> P1,P4-Bis(5'-adenosyl) tetraphosphate + Diphosphate  (cytosol)
   Genes: WP_091052711.1

15. Ap4A hydrolase, EC 3.6.1.41
   P1,P4-Bis(5'-adenosyl) tetraphosphate + H2O -> 2 ADP + 2 H+  (cytosol)
   Genes: WP_091046885.1

16. ATP amine hydrolysis (spontaneous), EC 3.5.4.18
   ATP + H+ + H2O -> ITP + Ammonium  (cytosol)
   Genes: none (spontaneous)

17. Adentylate kinase (ITP)
   AMP + ITP <-> ADP + IDP  (cytosol)
   Genes: WP_091053628.1

18. Nucleoside-triphosphatase (ITP), EC 3.6.1.5
   H2O + ITP -> H+ + IDP + Phosphate  (cytosol)
   Genes: WP_091044115.1

19. Nucleoside triphosphate pyrophosphorylase (itp), EC 3.6.1.8
   H2O + ITP -> H+ + IMP + Diphosphate  (cytosol)
   Genes: WP_091052530.1 or WP_091053415.1

20. Cytosine deaminase, EC 3.5.4.1
   Cytosine + H+ + H2O -> Ammonium + Uracil  (cytosol)
   Genes: WP_091049302.1 or WP_091052325.1 or WP_091052740.1 or WP_091053790.1

21. Deoxyuridine phosphorylase, EC 2.4.2.4
   Deoxyuridine + Phosphate <-> 2-Deoxy-D-ribose 1-phosphate + Uracil  (cytosol)
   Genes: WP_091049087.1

22. Purine-nucleoside phosphorylase (Deoxyadenosine), EC 2.4.2.1
   Deoxyadenosine + Phosphate <-> 2-Deoxy-D-ribose 1-phosphate + Adenine  (cytosol)
   Genes: WP_091049087.1

23. Purine-nucleoside phosphorylase (Deoxyguanosine), EC 2.4.2.4
   Deoxyguanosine + Phosphate <-> 2-Deoxy-D-ribose 1-phosphate + Guanine  (cytosol)
   Genes: WP_091049087.1

24. Purine-nucleoside phosphorylase (Deoxyinosine), EC 2.4.2.4
   Deoxyinosine + Phosphate <-> 2-Deoxy-D-ribose 1-phosphate + Hypoxanthine  (cytosol)
   Genes: WP_091049087.1

25. Thymidine phosphorylase, EC 2.4.2.4
   Phosphate + Thymidine <-> 2-Deoxy-D-ribose 1-phosphate + Thymine  (cytosol)
   Genes: WP_091052723.1

26. Hypoxanthine dehydrogenase, EC 1.17.1.4
   H2O + Hypoxanthine + NAD+ -> H+ + NADH + Xanthine  (cytosol)
   Genes: WP_091053692.1 or WP_091053839.1

27. Purine-nucleoside phosphorylase (Xanthosine), EC 2.4.2.1
   Phosphate + Xanthosine <-> Alpha-D-Ribose 1-phosphate + Xanthine  (cytosol)
   Genes: WP_091049087.1

28. Purine-nucleoside phosphorylase (Adenosine), EC 2.4.2.1
   Adenosine + Phosphate <-> Adenine + Alpha-D-Ribose 1-phosphate  (cytosol)
   Genes: WP_091049087.1

29. Adenine phosphoribosyltransferase, EC 2.4.2.8
   Adenine + 5-Phospho-alpha-D-ribose 1-diphosphate -> AMP + Diphosphate  (cytosol)
   Genes: WP_091045286.1

30. Purine-nucleoside phosphorylase (Guanosine), EC 2.4.2.15
   Guanosine + Phosphate <-> Guanine + Alpha-D-Ribose 1-phosphate  (cytosol)
   Genes: WP_091049087.1

31. Guanine phosphoribosyltransferase, EC 2.4.2.8
   Guanine + 5-Phospho-alpha-D-ribose 1-diphosphate -> GMP + Diphosphate  (cytosol)
   Genes: WP_091045286.1 or WP_091048723.1

32. Guanylate kinase (GMP:ATP), EC 2.7.4.8
   ATP + GMP <-> ADP + GDP  (cytosol)
   Genes: WP_091051045.1

33. 5'-nucleotidase (GMP), EC 3.1.3.5
   GMP + H2O -> Guanosine + Phosphate  (cytosol)
   Genes: WP_091042911.1

34. Purine-nucleoside phosphorylase (Inosine), EC 2.4.2.15
   Inosine + Phosphate <-> Hypoxanthine + Alpha-D-Ribose 1-phosphate  (cytosol)
   Genes: WP_091049087.1

35. Hypoxanthine phosphoribosyltransferase (Hypoxanthine), EC 2.4.2.8
   Hypoxanthine + 5-Phospho-alpha-D-ribose 1-diphosphate -> IMP + Diphosphate  (cytosol)
   Genes: WP_091048723.1

36. Xanthine dehydrogenase, EC 1.17.1.4
   H2O + NAD+ + Xanthine -> H+ + NADH + Urate  (cytosol)
   Genes: WP_091053692.1 or WP_091053839.1

37. Uracil phosphoribosyltransferase, EC 2.4.2.9
   5-Phospho-alpha-D-ribose 1-diphosphate + Uracil -> Diphosphate + UMP  (cytosol)
   Genes: WP_091048476.1 or WP_091051072.1

38. 5'-nucleotidase (UMP), EC 3.1.3.5
   H2O + UMP -> Phosphate + Uridine  (cytosol)
   Genes: WP_091042911.1 or WP_091047654.1

39. Uridine kinase  ATPUridine, EC 2.7.1.48
   ATP + Uridine -> ADP + H+ + UMP  (cytosol)
   Genes: WP_091053856.1

40. UMP kinase, EC 2.7.4.4
   ATP + UMP <-> ADP + UDP  (cytosol)
   Genes: WP_091044080.1 or WP_091044631.1

41. Uridine kinase (GTP:Uridine), EC 2.7.1.48
   GTP + Uridine -> GDP + H+ + UMP  (cytosol)
   Genes: WP_091053856.1

42. Cytidylate kinase (CMP), EC 2.7.4.25
   ATP + CMP <-> ADP + CDP  (cytosol)
   Genes: WP_091044631.1

43. Nucleoside-diphosphate kinase (ATP:CDP), EC 2.7.4.6
   ATP + CDP <-> ADP + CTP  (cytosol)
   Genes: WP_091053628.1 or WP_091053701.1

44. Nucleoside-triphosphatase (CTP), EC 3.6.1.5
   CTP + H2O -> CDP + H+ + Phosphate  (cytosol)
   Genes: WP_091044115.1

45. Ribonucleoside-diphosphate reductase (CDP), EC 1.17.4.1
   CDP + Reduced thioredoxin -> DCDP + H2O + Oxidized thioredoxin  (cytosol)
   Genes: WP_091053150.1 or WP_091053959.1 or (WP_091052355.1 and WP_091052358.1)

46. Cytidylate kinase (dCMP), EC 2.7.4.25
   ATP + DCMP <-> ADP + DCDP  (cytosol)
   Genes: WP_091044631.1

47. Nucleoside-diphosphate kinase (ATP:dCDP), EC 2.7.4.6
   ATP + DCDP <-> ADP + DCTP  (cytosol)
   Genes: WP_091053628.1 or WP_091053701.1

48. DCTP deaminase, EC 3.5.4.13
   DCTP + H+ + H2O -> DUTP + Ammonium  (cytosol)
   Genes: WP_091054010.1

49. DUTP diphosphatase, EC 3.6.1.23
   DUTP + H2O -> DUMP + H+ + Diphosphate  (cytosol)
   Genes: WP_091053099.1 or WP_091053415.1

50. 5'-nucleotidase (dUMP), EC 3.1.3.89
   DUMP + H2O -> Deoxyuridine + Phosphate  (cytosol)
   Genes: WP_091042911.1 or WP_091047654.1

51. Deoxyuridine kinase (ATP:Deoxyuridine), EC 2.7.1.21
   ATP + Deoxyuridine -> ADP + DUMP + H+  (cytosol)
   Genes: WP_091049752.1

52. Thymidylate synthase, EC 2.1.1.45
   DUMP + 5,10-Methylenetetrahydrofolate -> 7,8-Dihydrofolate + DTMP  (cytosol)
   Genes: WP_091044291.1

53. DTMP kinase, EC 2.7.4.9
   ATP + DTMP <-> ADP + DTDP  (cytosol)
   Genes: WP_091049617.1

54. Nucleoside-diphosphate kinase (ATP:dTDP), EC 2.7.4.6
   ATP + DTDP <-> ADP + DTTP  (cytosol)
   Genes: WP_091053628.1 or WP_091053701.1

55. Nucleoside triphosphate pyrophosphorylase (dttp), EC 3.6.1.19
   DTTP + H2O -> DTMP + H+ + Diphosphate  (cytosol)
   Genes: WP_091053415.1

56. 5'-nucleotidase (dTMP), EC 3.1.3.89
   DTMP + H2O -> Phosphate + Thymidine  (cytosol)
   Genes: WP_091042911.1 or WP_091047654.1

57. Thymidine kinase (ATP:thymidine), EC 2.7.1.21
   ATP + Thymidine -> ADP + DTMP + H+  (cytosol)
   Genes: WP_091049752.1

58. Uridylate kinase (dUMP), EC 2.7.4.9
   ATP + DUMP <-> ADP + DUDP  (cytosol)
   Genes: WP_091049617.1

59. Nucleoside-diphosphate kinase (ATP:dUDP), EC 2.7.4.6
   ATP + DUDP <-> ADP + DUTP  (cytosol)
   Genes: WP_091053628.1 or WP_091053701.1

60. Nucleoside triphosphate pyrophosphorylase (dctp), EC 3.6.1.65
   DCTP + H2O -> DCMP + H+ + Diphosphate  (cytosol)
   Genes: WP_091053415.1 or WP_091053768.1 or WP_091054452.1

61. 5'-nucleotidase (dCMP), EC 3.1.3.89
   DCMP + H2O -> Deoxycytidine + Phosphate  (cytosol)
   Genes: WP_091042911.1

62. Deoxycytidine deaminase, EC 3.5.4.5
   Deoxycytidine + H+ + H2O -> Deoxyuridine + Ammonium  (cytosol)

63. Nucleoside triphosphate pyrophosphorylase (ctp), EC 3.6.1.8
   CTP + H2O -> CMP + H+ + Diphosphate  (cytosol)
   Genes: WP_091053415.1 or WP_091053768.1 or WP_091054452.1

64. Diguanylate cyclase
   2 GTP -> 2 Diphosphate + Cyclic diguanosine monophosphate  (cytosol)
   Genes: WP_091049012.1 or WP_091052031.1 or WP_091052279.1 or WP_091052440.1 or WP_091053039.1 or WP_091053956.1 or WP_091054126.1 or WP_091054127.1 or WP_091054210.1

65. GTP diphosphohydrolase, EC 3.6.1.5
   GTP + 2 H2O -> GMP + 2 H+ + 2 Phosphate  (cytosol)
   Genes: WP_091042501.1

66. GTP amine hydrolysis (spontaneous)
   GTP + H+ + H2O -> Ammonium + XTP  (cytosol)
   Genes: none (spontaneous)

67. Nucleoside triphosphate pyrophosphorylase (xtp), EC 3.6.1.66
   H2O + XTP -> H+ + Diphosphate + Xanthosine 5'-phosphate  (cytosol)
   Genes: WP_091052530.1

68. 5'-nucleotidase (XMP), EC 3.1.3.5
   H2O + Xanthosine 5'-phosphate -> Phosphate + Xanthosine  (cytosol)
   Genes: WP_091042911.1

69. Xanthosine hydrolase, EC 3.2.2.1
   H2O + Xanthosine -> D-Ribose + Xanthine  (cytosol)
   Genes: WP_091046185.1

70. Guanylate cyclase, EC 4.6.1.2
   GTP -> 3',5'-Cyclic GMP + Diphosphate  (cytosol)
   Genes: WP_091048897.1

71. 3',5'-cyclic-nucleotide phosphodiesterase, EC 3.1.4.35
   3',5'-Cyclic GMP + H2O -> GMP + H+  (cytosol)
   Genes: WP_091052957.1

72. Linear diguanylate phosphodiesterase
   H2O + 5-Phosphoguanylyl(3->5)guanosine -> 2 GMP + H+  (cytosol)

73. Nucleoside-diphosphate kinase (ATP:GDP), EC 2.7.4.6
   ATP + GDP <-> ADP + GTP  (cytosol)
   Genes: WP_091053628.1 or WP_091053701.1

74. Nucleoside-diphosphate kinase (ATP:UDP), EC 2.7.4.6
   ATP + UDP <-> ADP + UTP  (cytosol)
   Genes: WP_091053628.1 or WP_091053701.1

75. Nucleoside triphosphate pyrophosphorylase (utp), EC 3.6.1.8
   H2O + UTP -> H+ + Diphosphate + UMP  (cytosol)
   Genes: WP_091053415.1

76. Nicotinate-nucleotide adenylyltransferase, EC 2.7.7.18
   ATP + H+ + Nicotinate D-ribonucleotide <-> Deamino-NAD+ + Diphosphate  (cytosol)
   Genes: WP_091053514.1

77. 5'-nucleotidase (XMP), EC 3.1.3.5
   H2O + Xanthosine 5'-phosphate -> Phosphate + Xanthosine  (periplasm)
   Genes: WP_091052409.1

78. 5'-nucleotidase (IMP), EC 3.1.3.5
   H2O + IMP -> Inosine + Phosphate  (periplasm)
   Genes: WP_091052409.1

79. 5'-nucleotidase (UMP), EC 3.1.3.5
   H2O + UMP -> Phosphate + Uridine  (periplasm)
   Genes: WP_091052409.1

80. 5'-nucleotidase (dCMP), EC 3.1.3.89
   DCMP + H2O -> Deoxycytidine + Phosphate  (periplasm)
   Genes: WP_091052409.1

81. 5'-nucleotidase (CMP), EC 3.1.3.91
   CMP + H2O -> Cytidine + Phosphate  (cytosol)
   Genes: WP_091042911.1

82. Cytidine deaminase, EC 3.5.4.5
   Cytidine + H+ + H2O -> Ammonium + Uridine  (cytosol)
   Genes: WP_091052119.1

83. ATP:cytidine 5'-phosphotransferase, EC 2.7.1.48
   ATP + Cytidine -> ADP + CMP + H+  (cytosol)
   Genes: WP_091053856.1

84. Cytidine kinase (GTP), EC 2.7.1.48
   Cytidine + GTP -> CMP + GDP + H+  (cytosol)
   Genes: WP_091053856.1

85. 5'-nucleotidase (CMP), EC 3.1.3.91
   CMP + H2O -> Cytidine + Phosphate  (periplasm)
   Genes: WP_091052409.1

86. 5'-nucleotidase (dTMP), EC 3.1.3.89
   DTMP + H2O -> Phosphate + Thymidine  (periplasm)
   Genes: WP_091052409.1

87. 5'-nucleotidase (dAMP), EC 3.1.3.89
   DAMP + H2O -> Deoxyadenosine + Phosphate  (periplasm)
   Genes: WP_091052409.1

88. 5'-nucleotidase (AMP), EC 3.1.3.5
   AMP + H2O -> Adenosine + Phosphate  (cytosol)
   Genes: WP_091042911.1

89. Adenosine deaminase, EC 3.5.4.4
   Adenosine + H+ + H2O -> Inosine + Ammonium  (cytosol)
   Genes: WP_091052204.1 or WP_091053063.1

90. Inosine hydrolase, EC 3.2.2.8
   H2O + Inosine -> Hypoxanthine + D-Ribose  (cytosol)
   Genes: WP_091046185.1

91. Adenosine kinase, EC 2.7.1.74
   Adenosine + ATP -> ADP + AMP + H+  (cytosol)
   Genes: WP_091052973.1 or WP_091053628.1

92. 5'-nucleotidase (AMP), EC 3.1.3.5
   AMP + H2O -> Adenosine + Phosphate  (periplasm)
   Genes: WP_091052409.1

93. 5'-nucleotidase (dGMP), EC 3.1.3.89
   DGMP + H2O -> Deoxyguanosine + Phosphate  (periplasm)
   Genes: WP_091052409.1

94. 5'-nucleotidase (GMP), EC 3.1.3.5
   GMP + H2O -> Guanosine + Phosphate  (periplasm)
   Genes: WP_091052409.1

95. Nucleoside-triphosphatase (GTP), EC 3.6.5.6
   GTP + H2O -> GDP + H+ + Phosphate  (cytosol)
   Genes: WP_091044115.1

96. Nucleoside triphosphate pyrophosphorylase (gtp), EC 3.6.1.8
   GTP + H2O -> GMP + H+ + Diphosphate  (cytosol)
   Genes: WP_091053415.1 or WP_091053875.1

97. Nucleoside triphosphate pyrophosphorylase (atp), EC 3.6.1.8
   ATP + H2O -> AMP + H+ + Diphosphate  (cytosol)
   Genes: WP_091053415.1

98. Nucleoside triphosphate tripolyhydrolase
   GTP + H2O -> Guanosine + Inorganic triphosphate  (cytosol)
   Genes: WP_091053850.1

99. Ribonucleoside-diphosphate reductase (ADP), EC 1.17.4.1
   ADP + Reduced thioredoxin -> DADP + H2O + Oxidized thioredoxin  (cytosol)
   Genes: WP_091053150.1 or WP_091053959.1 or (WP_091052355.1 and WP_091052358.1)

100. Deoxyadenylate kinase, EC 2.7.4.3
   ATP + DAMP <-> ADP + DADP  (cytosol)
   Genes: WP_091053628.1 or WP_091053965.1

101. Nucleoside-diphosphate kinase (ATP:dADP), EC 2.7.4.6
   ATP + DADP <-> ADP + DATP  (cytosol)
   Genes: WP_091053628.1 or WP_091053701.1

102. Nucleoside triphosphate pyrophosphorylase (datp), EC 3.6.1.19
   DATP + H2O -> DAMP + H+ + Diphosphate  (cytosol)
   Genes: WP_091053415.1

103. 5'-nucleotidase (dAMP), EC 3.1.3.89
   DAMP + H2O -> Deoxyadenosine + Phosphate  (cytosol)
   Genes: WP_091042911.1

104. Deoxyadenosine deaminase, EC 3.5.4.4
   Deoxyadenosine + H+ + H2O -> Deoxyinosine + Ammonium  (cytosol)
   Genes: WP_091053063.1

105. Ribonucleoside-diphosphate reductase (GDP), EC 1.17.4.1
   GDP + Reduced thioredoxin -> DGDP + H2O + Oxidized thioredoxin  (cytosol)
   Genes: WP_091053150.1 or WP_091053959.1 or (WP_091052355.1 and WP_091052358.1)

106. Deoxyguanylate kinase (dGMP:ATP), EC 2.7.4.8
   ATP + DGMP <-> ADP + DGDP  (cytosol)
   Genes: WP_091051045.1

107. Nucleoside-diphosphate kinase (ATP:dGDP), EC 2.7.4.6
   ATP + DGDP <-> ADP + DGTP  (cytosol)
   Genes: WP_091053628.1 or WP_091053701.1

108. Nucleoside triphosphate pyrophosphorylase (dgtp), EC 3.6.1.19
   DGTP + H2O -> DGMP + H+ + Diphosphate  (cytosol)
   Genes: WP_091053415.1 or WP_091053875.1

109. 5'-nucleotidase (dGMP), EC 3.1.3.89
   DGMP + H2O -> Deoxyguanosine + Phosphate  (cytosol)
   Genes: WP_091042911.1

110. Nucleoside triphosphate tripolyhydrolase, EC 3.1.5.1
   DGTP + H2O -> Deoxyguanosine + Inorganic triphosphate  (cytosol)
   Genes: WP_091053850.1

111. Ribonucleoside-diphosphate reductase (UDP), EC 1.17.4.1
   Reduced thioredoxin + UDP -> DUDP + H2O + Oxidized thioredoxin  (cytosol)
   Genes: WP_091053150.1 or WP_091053959.1 or (WP_091052355.1 and WP_091052358.1)